One subsystem of Gut microbiome atlas model msp_0756, a genome-scale metabolic model of unclassified Blautia (metagenomic species pangenome msp_0756): 163 reactions.
The model file names no subsystems; reactions are grouped by the subsystem or pathway that their identifiers have in BiGG, VMH, KEGG or MetaCyc, so a group may be only a fragment of its pathway.

1. t_Cl
   Cl- [boundary] ⇌ Cl- [cytosol]

2. t_Sulfate
   Sulfate [boundary] ⇌ Sulfate [cytosol]

3. t_Cu2+
   Cu2+ [boundary] ⇌ Cu2+ [cytosol]

4. t_Mg
   Mg [boundary] ⇌ Mg [cytosol]

5. t_Ca2+
   Ca2+ [boundary] ⇌ Ca2+ [cytosol]

6. t_NH3
   NH3 [boundary] ⇌ NH3 [cytosol]

7. t_H2O
   H2O [boundary] ⇌ H2O [cytosol]

8. t_Biomass
   Biomass [boundary] ⇌ Biomass [cytosol]

9. t_Butyrate
   Butyrate [boundary] ⇌ Butyrate [cytosol]

10. t_D-Lactate
   D-Lactate [boundary] ⇌ D-Lactate [cytosol]

11. t_Ethanol
   Ethanol [boundary] ⇌ Ethanol [cytosol]

12. t_Formate
   Formate [boundary] ⇌ Formate [cytosol]

13. t_H2
   H2 [boundary] ⇌ H2 [cytosol]

14. t_L-Lactate
   L-Lactate [boundary] ⇌ L-Lactate [cytosol]

15. t_Nitrite
   Nitrite [boundary] ⇌ Nitrite [cytosol]

16. t_Phosphate
   Phosphate [boundary] ⇌ Phosphate [cytosol]

17. t_O2
   O2 [boundary] ⇌ O2 [cytosol]

18. t_D-Glucose
   D-Glucose [boundary] ⇌ D-Glucose [cytosol]

19. t_CO2
   CO2 [boundary] ⇌ CO2 [cytosol]

20. t_Acetate
   Acetate [boundary] ⇌ Acetate [cytosol]

21. t_Succinate
   Succinate [boundary] ⇌ Succinate [cytosol]

22. t_(S,S)-2,3-Butanediol
   (S,S)-2,3-Butanediol [boundary] ⇌ (S,S)-2,3-Butanediol [cytosol]

23. t_H2S
   H2S [boundary] ⇌ H2S [cytosol]

24. t_Fe2
   Fe2+ [boundary] ⇌ Fe2+ [cytosol]

25. t_fe3
   fe3 [boundary] ⇌ fe3 [cytosol]

26. t_Acetaldehyde
   Acetaldehyde [boundary] ⇌ Acetaldehyde [cytosol]

27. t_Adenosine
   Adenosine [boundary] ⇌ Adenosine [cytosol]

28. t_AMP
   AMP [boundary] ⇌ AMP [cytosol]

29. t_Amylotriose
   Amylotriose [boundary] ⇌ Amylotriose [cytosol]

30. t_BIOT
   BIOT [boundary] ⇌ BIOT [cytosol]

31. t_Choline
   Choline [boundary] ⇌ Choline [cytosol]

32. t_Cytidine
   Cytidine [boundary] ⇌ Cytidine [cytosol]

33. t_Cytosine
   Cytosine [boundary] ⇌ Cytosine [cytosol]

34. t_DAlanine
   D-Alanine [boundary] ⇌ D-Alanine [cytosol]

35. t_Deoxyadenosine
   Deoxyadenosine [boundary] ⇌ Deoxyadenosine [cytosol]

36. t_Deoxycytidine
   Deoxycytidine [boundary] ⇌ Deoxycytidine [cytosol]

37. t_Deoxyguanosine
   Deoxyguanosine [boundary] ⇌ Deoxyguanosine [cytosol]

38. t_Deoxyinosine
   Deoxyinosine [boundary] ⇌ Deoxyinosine [cytosol]

39. t_Deoxyuridine
   Deoxyuridine [boundary] ⇌ Deoxyuridine [cytosol]

40. t_DRibose
   D-Ribose [boundary] ⇌ D-Ribose [cytosol]

41. t_DSerine
   D-Serine [boundary] ⇌ D-Serine [cytosol]

42. t_Glycerol
   Glycerol [boundary] ⇌ Glycerol [cytosol]

43. t_GSH
   GSH [boundary] ⇌ GSH [cytosol]

44. t_Guanine
   Guanine [boundary] ⇌ Guanine [cytosol]

45. t_H2S2O3
   H2S2O3 [boundary] ⇌ H2S2O3 [cytosol]

46. t_Heme
   Heme [boundary] ⇌ Heme [cytosol]

47. t_Homocysteine
   Homocysteine [boundary] ⇌ Homocysteine [cytosol]

48. t_HYXN
   HYXN [boundary] ⇌ HYXN [cytosol]

49. t_Inosine
   Inosine [boundary] ⇌ Inosine [cytosol]

50. t_LACT
   LACT [boundary] ⇌ LACT [cytosol]

51. t_LAlanine
   L-Alanine [boundary] ⇌ L-Alanine [cytosol]

52. t_LArabinose
   L-Arabinose [boundary] ⇌ L-Arabinose [cytosol]

53. t_LArginine
   L-Arginine [boundary] ⇌ L-Arginine [cytosol]

54. t_LAsparagine
   L-Asparagine [boundary] ⇌ L-Asparagine [cytosol]

55. t_LAspartate
   L-Aspartate [boundary] ⇌ L-Aspartate [cytosol]

56. t_LCysteine
   L-Cysteine [boundary] ⇌ L-Cysteine [cytosol]

57. t_LGlutamate
   L-Glutamate [boundary] ⇌ L-Glutamate [cytosol]

58. t_LGlutamine
   L-Glutamine [boundary] ⇌ L-Glutamine [cytosol]

59. t_LHistidine
   L-Histidine [boundary] ⇌ L-Histidine [cytosol]

60. t_LInositol
   L-Inositol [boundary] ⇌ L-Inositol [cytosol]

61. t_LIsoleucine
   L-Isoleucine [boundary] ⇌ L-Isoleucine [cytosol]

62. t_LLeucine
   L-Leucine [boundary] ⇌ L-Leucine [cytosol]

63. t_LLysine
   L-Lysine [boundary] ⇌ L-Lysine [cytosol]

64. t_LMethionine
   L-Methionine [boundary] ⇌ L-Methionine [cytosol]

65. t_LPhenylalanine
   L-Phenylalanine [boundary] ⇌ L-Phenylalanine [cytosol]

66. t_LThreonine
   L-Threonine [boundary] ⇌ L-Threonine [cytosol]

67. t_LTryptophan
   L-Tryptophan [boundary] ⇌ L-Tryptophan [cytosol]

68. t_LTyrosine
   L-Tyrosine [boundary] ⇌ L-Tyrosine [cytosol]

69. t_LValine
   L-Valine [boundary] ⇌ L-Valine [cytosol]

70. t_Maltose
   Maltose [boundary] ⇌ Maltose [cytosol]

71. t_Niacin
   Niacin [boundary] ⇌ Niacin [cytosol]

72. t_Ornithine
   Ornithine [boundary] ⇌ Ornithine [cytosol]

73. t_PPi
   PPi [boundary] ⇌ PPi [cytosol]

74. t_Pyridoxol
   Pyridoxol [boundary] ⇌ Pyridoxol [cytosol]

75. t_XAN
   XAN [boundary] ⇌ XAN [cytosol]

76. t_5Deoxyadenosine
   5'-Deoxyadenosine [boundary] ⇌ 5'-Deoxyadenosine [cytosol]

77. t_Acetoacetate
   Acetoacetate [boundary] ⇌ Acetoacetate [cytosol]

78. t_BET
   BET [boundary] ⇌ BET [cytosol]

79. t_Calomide
   Calomide [boundary] ⇌ Calomide [cytosol]

80. t_Carnosine
   Carnosine [boundary] ⇌ Carnosine [cytosol]

81. t_Cbl
   Cbl [boundary] ⇌ Cbl [cytosol]

82. t_Citrate
   Citrate [boundary] ⇌ Citrate [cytosol]

83. t_CysGly
   Cys-Gly [boundary] ⇌ Cys-Gly [cytosol]

84. t_Dulcose
   Dulcose [boundary] ⇌ Dulcose [cytosol]

85. t_Glycine
   Glycine [boundary] ⇌ Glycine [cytosol]

86. t_Glycolaldehyde
   Glycolaldehyde [boundary] ⇌ Glycolaldehyde [cytosol]

87. t_LProline
   L-Proline [boundary] ⇌ L-Proline [cytosol]

88. t_Maltohexaose
   Maltohexaose [boundary] ⇌ Maltohexaose [cytosol]

89. t_Methanol
   Methanol [boundary] ⇌ Methanol [cytosol]

90. t_NAcetylDglucosamine
   N-Acetyl-D-glucosamine [boundary] ⇌ N-Acetyl-D-glucosamine [cytosol]

91. t_PM
   PM [boundary] ⇌ PM [cytosol]

92. t_Putrescine
   Putrescine [boundary] ⇌ Putrescine [cytosol]

93. t_Pyridoxal
   Pyridoxal [boundary] ⇌ Pyridoxal [cytosol]

94. t_Riboflavin
   Riboflavin [boundary] ⇌ Riboflavin [cytosol]

95. t_Salicin
   Salicin [boundary] ⇌ Salicin [cytosol]

96. t_Sorbitol
   Sorbitol [boundary] ⇌ Sorbitol [cytosol]

97. t_Spermidine
   Spermidine [boundary] ⇌ Spermidine [cytosol]

98. t_Sucrose
   Sucrose [boundary] ⇌ Sucrose [cytosol]

99. t_Taurine
   Taurine [boundary] ⇌ Taurine [cytosol]

100. t_Thiamin
   Thiamin [boundary] ⇌ Thiamin [cytosol]

101. t_Thyminose
   Thyminose [boundary] ⇌ Thyminose [cytosol]

102. t_TRHL
   TRHL [boundary] ⇌ TRHL [cytosol]

103. t_Uracil
   Uracil [boundary] ⇌ Uracil [cytosol]

104. t_Uridine
   Uridine [boundary] ⇌ Uridine [cytosol]

105. t_Ursin
   Ursin [boundary] ⇌ Ursin [cytosol]

106. t_Mn2+
   Mn2+ [boundary] ⇌ Mn2+ [cytosol]

107. t_Formaldehyde
   Formaldehyde [boundary] ⇌ Formaldehyde [cytosol]

108. t_Fumarate
   Fumarate [boundary] ⇌ Fumarate [cytosol]

109. t_Adenine
   Adenine [boundary] ⇌ Adenine [cytosol]

110. t_Nicotinamide
   Nicotinamide [boundary] ⇌ Nicotinamide [cytosol]

111. t_4-Hydroxybenzoate
   4-Hydroxybenzoate [boundary] ⇌ 4-Hydroxybenzoate [cytosol]

112. t_Co2+
   Co2+ [boundary] ⇌ Co2+ [cytosol]

113. t_D-Arabinose
   D-Arabinose [boundary] ⇌ D-Arabinose [cytosol]

114. t_D-Glutamate
   D-Glutamate [boundary] ⇌ D-Glutamate [cytosol]

115. t_Chorismate
   Chorismate [boundary] ⇌ Chorismate [cytosol]

116. t_Folate
   Folate [boundary] ⇌ Folate [cytosol]

117. t_Siroheme
   Siroheme [boundary] ⇌ Siroheme [cytosol]

118. t_Selenate
   Selenate [boundary] ⇌ Selenate [cytosol]

119. t_Menaquinone 7
   Menaquinone 7 [boundary] ⇌ Menaquinone 7 [cytosol]

120. NADH dehydrogenase (menaquinone-7 & 4 protons), EC 1.6.5.3
   NADH [cytosol] + 5 H+ [cytosol] + Menaquinone 7 [cytosol] → NAD [cytosol] + mql7 [cytosol] + 4 H+ [extracellularC]

121. NADH dehydrogenase (Menaquinone 7 & 2 protons)
   NADH [cytosol] + 3 H+ [cytosol] + Menaquinone 7 [cytosol] → NAD [cytosol] + mql7 [cytosol] + 2 H+ [extracellularC]

122. t_2-Demethylmenaquinone 8
   2-Demethylmenaquinone 8 [boundary] ⇌ 2-Demethylmenaquinone 8 [cytosol]

123. NADH dehydrogenase (demethylmenaquinone-8 & 3 protons) (periplasm), EC 1.6.5.3
   NADH [cytosol] + 2-Demethylmenaquinone 8 [cytosol] + H+ [extracellularC] → NAD [cytosol] + 2-Demethylmenaquinol 8 [cytosol]

124. NADH dehydrogenase (demethylmenaquinone-8 & 2.8 protons), EC 1.6.5.3
   NADH [cytosol] + 3.8 H+ [cytosol] + 2-Demethylmenaquinone 8 [cytosol] → NAD [cytosol] + 2-Demethylmenaquinol 8 [cytosol] + 2.8 H+ [extracellularC]

125. t_Menaquinone 8
   Menaquinone 8 [boundary] ⇌ Menaquinone 8 [cytosol]

126. NADH dehydrogenase (menaquinone-8 & 3 protons) (periplasm), EC 1.6.5.3
   NADH [cytosol] + 4 H+ [cytosol] + Menaquinone 8 [cytosol] → NAD [cytosol] + Menaquinol 8 [cytosol] + 3 H+ [extracellularC]

127. NADH dehydrogenase (menaquinone-8 & 2 protons), EC 1.6.5.3
   NADH [cytosol] + 3 H+ [cytosol] + Menaquinone 8 [cytosol] → NAD [cytosol] + Menaquinol 8 [cytosol] + 2 H+ [extracellularC]

128. t_Ubiquinone-8
   Ubiquinone-8 [boundary] ⇌ Ubiquinone-8 [cytosol]

129. t_2-Oxobutyrate
   2-Oxobutyrate [boundary] ⇌ 2-Oxobutyrate [cytosol]

130. t_3MOP
   3MOP [boundary] ⇌ 3MOP [cytosol]

131. t_ABEE
   ABEE [boundary] ⇌ ABEE [cytosol]

132. t_Glycerol-3-phosphate
   Glycerol-3-phosphate [boundary] ⇌ Glycerol-3-phosphate [cytosol]

133. t_H+
   H+ [boundary] ⇌ H+ [cytosol]

134. t_indol
   indol [boundary] ⇌ indol [cytosol]

135. t_Nicotinamide ribonucleotide
   Nicotinamide ribonucleotide [boundary] ⇌ Nicotinamide ribonucleotide [cytosol]

136. t_PAN
   PAN [boundary] ⇌ PAN [cytosol]

137. t_Pyridoxal phosphate
   Pyridoxal phosphate [boundary] ⇌ Pyridoxal phosphate [cytosol]

138. t_Zn2+
   Zn2+ [boundary] ⇌ Zn2+ [cytosol]

139. t_1,2-Diacyl-sn-glycerol dioctadecanoyl
   1,2-Diacyl-sn-glycerol dioctadecanoyl [boundary] ⇌ 1,2-Diacyl-sn-glycerol dioctadecanoyl [cytosol]

140. t_meso-2,6-Diaminopimelate
   meso-2,6-Diaminopimelate [boundary] ⇌ meso-2,6-Diaminopimelate [cytosol]

141. t_L-Serine
   L-Serine [boundary] ⇌ L-Serine [cytosol]

142. t_D-Fructose
   D-Fructose [boundary] ⇌ D-Fructose [cytosol]

143. t_D-Mannose
   D-Mannose [boundary] ⇌ D-Mannose [cytosol]

144. t_Cholesterol
   Cholesterol [boundary] ⇌ Cholesterol [cytosol]

145. t_beta D-Galactose
   beta D-Galactose [boundary] ⇌ beta D-Galactose [cytosol]

146. t_L-Fucose
   L-Fucose [boundary] ⇌ L-Fucose [cytosol]

147. t_Arabinan
   Arabinan [boundary] ⇌ Arabinan [cytosol]

148. t_Starch
   Starch [boundary] ⇌ Starch [cytosol]

149. t_octanoate
   octanoate [boundary] ⇌ octanoate [cytosol]

150. t_Melibiose
   Melibiose [boundary] ⇌ Melibiose [cytosol]

151. t_Linolenate
   Linolenate [boundary] ⇌ Linolenate [cytosol]

152. t_Amylose
   Amylose [boundary] ⇌ Amylose [cytosol]

153. t_Linoleate
   Linoleate [boundary] ⇌ Linoleate [cytosol]

154. t_Raffinose_Melitose
   Melitose [boundary] ⇌ Melitose [cytosol]

155. t_Isovaleric_acid
   Isovaleric acid [boundary] ⇌ Isovaleric acid [cytosol]

156. t_H2O2
   H2O2 [boundary] ⇌ H2O2 [cytosol]

157. NADH dehydrogenase (ubiquinone-8 & 3 protons) (periplasm), EC 1.6.5.3
   NADH [cytosol] + 4 H+ [cytosol] + Ubiquinone-8 [cytosol] → NAD [cytosol] + Ubiquinol-8 [cytosol] + 3 H+ [extracellularC]

158. NADH:ubiquinone oxidoreductase, EC 1.6.5.3, 1.6.99.3
   QH2 [cytosol] → Q [cytosol] + 2 H+ [extracellularC]

159. NADH dehydrogenase (ubiquinone-8 & 4 protons), EC 1.6.5.3
   NADH [cytosol] + 5 H+ [cytosol] + Ubiquinone-8 [cytosol] → NAD [cytosol] + Ubiquinol-8 [cytosol] + 4 H+ [extracellularC]

160. NADH dehydrogenase (methylmenaquinone-7 & 4 protons), EC 1.6.5.3
   NADH [cytosol] + 5 H+ [cytosol] + methylmenaquinone 7 [cytosol] → NAD [cytosol] + methymenaquinol 7 [cytosol] + 4 H+ [extracellularC]

161. NADH dehydrogenase (ubiquinone-8 & 3.5 protons), EC 1.6.5.3
   NADH [cytosol] + 4.5 H+ [cytosol] + Ubiquinone-8 [cytosol] → NAD [cytosol] + Ubiquinol-8 [cytosol] + 3.5 H+ [extracellularC]

162. t_Sulfite
   Sulfite [boundary] ⇌ Sulfite [cytosol]

163. t_Nitrogen
   N2 [boundary] ⇌ N2 [cytosol]

Subsystem: Transport